CDP-diacylglycerol biosynthesis in Caenorhabditis brenneri

Class: Phospholipid metabolism. Proteins placed by automatic annotation (unreviewed entries).

Sub-pathway: CDP-diacylglycerol from sn-glycerol 3-phosphate
Step 3 of 3: phosphatidate cytidylyltransferase (EC 2.7.7.41). Genes: CAEBREN_05335 (G0NVT0), CAEBREN_04774 (G0P239), CAEBREN_09395 (G0PC85)
  a 1,2-diacyl-sn-glycero-3-phosphate + CTP + H(+) = a CDP-1,2-diacyl-sn-glycerol + diphosphate [RHEA:16229]
